Organism: Roseivirga echinicomitans. Proteins placed by automatic annotation (unreviewed entries).

Member: D-alanine--D-alanine ligase (EC 6.3.2.4). Genes: ddl (AWN68_10815, A0A150X368)
  2 D-alanine + ATP = D-alanyl-D-alanine + ADP + phosphate + H(+) [RHEA:11224]
Member: UDP-N-acetylmuramate dehydrogenase (EC 1.3.1.98). Genes: murB (AWN68_13665, A0A150XW70)
  UDP-N-acetyl-alpha-D-muramate + NADP(+) = UDP-N-acetyl-3-O-(1-carboxyvinyl)-alpha-D-glucosamine + NADPH + H(+) [RHEA:12248]
Member: glutamate racemase (EC 5.1.1.3). Genes: murI (AWN68_00520, A0A150XX99)
  L-glutamate = D-glutamate [RHEA:12813]
Member: UDP-N-acetylmuramoyl-L-alanine--D-glutamate ligase (EC 6.3.2.9). Genes: murD (AWN68_18325, A0A150XE06)
  UDP-N-acetyl-alpha-D-muramoyl-L-alanine + D-glutamate + ATP = UDP-N-acetyl-alpha-D-muramoyl-L-alanyl-D-glutamate + ADP + phosphate + H(+) [RHEA:16429]
Member: UDP-N-acetylglucosamine 1-carboxyvinyltransferase (EC 2.5.1.7). Genes: murA (AWN68_04665, A0A150XJT2)
  phosphoenolpyruvate + UDP-N-acetyl-alpha-D-glucosamine = UDP-N-acetyl-3-O-(1-carboxyvinyl)-alpha-D-glucosamine + phosphate [RHEA:18681]
Member: UDP-N-acetylmuramate--L-alanine ligase (EC 6.3.2.8). Genes: AWN68_18340 (A0A150XE69)
  UDP-N-acetyl-alpha-D-muramate + L-alanine + ATP = UDP-N-acetyl-alpha-D-muramoyl-L-alanine + ADP + phosphate + H(+) [RHEA:23372]
Member: UDP-N-acetylmuramoyl-L-alanyl-D-glutamate--2,6-diaminopimelate ligase (EC 6.3.2.13). Genes: murE (AWN68_12195, A0A150X1S0)
  UDP-N-acetyl-alpha-D-muramoyl-L-alanyl-D-glutamate + meso-2,6-diaminopimelate + ATP = UDP-N-acetyl-alpha-D-muramoyl-L-alanyl-gamma-D-glutamyl-meso-2,6-diaminopimelate + ADP + phosphate + H(+) [RHEA:23676]
Member: UDP-N-acetylmuramoyl-tripeptide--D-alanyl-D-alanine ligase (EC 6.3.2.10). Genes: murF (AWN68_11835, A0A150X127)
  D-alanyl-D-alanine + UDP-N-acetyl-alpha-D-muramoyl-L-alanyl-gamma-D-glutamyl-meso-2,6-diaminopimelate + ATP = UDP-N-acetyl-alpha-D-muramoyl-L-alanyl-gamma-D-glutamyl-meso-2,6-diaminopimeloyl-D-alanyl-D-alanine + ADP + phosphate + H(+) [RHEA:28374]
Member: phospho-N-acetylmuramoyl-pentapeptide-transferase (EC 2.7.8.13). Genes: mraY (AWN68_12200, A0A150X198)
  UDP-N-acetyl-alpha-D-muramoyl-L-alanyl-gamma-D-glutamyl-meso-2,6-diaminopimeloyl-D-alanyl-D-alanine + di-trans,octa-cis-undecaprenyl phosphate = di-trans,octa-cis-undecaprenyl diphospho-N-acetyl-alpha-D-muramoyl-L-alanyl-D-glutamyl-meso-2,6-diaminopimeloyl-D-alanyl-D-alanine + UMP [RHEA:28386]
Member: undecaprenyldiphospho-muramoylpentapeptide beta-N-acetylglucosaminyltransferase (EC 2.4.1.227). Genes: murG (AWN68_18335, A0A150XE52)
  di-trans,octa-cis-undecaprenyl diphospho-N-acetyl-alpha-D-muramoyl-L-alanyl-D-glutamyl-meso-2,6-diaminopimeloyl-D-alanyl-D-alanine + UDP-N-acetyl-alpha-D-glucosamine = di-trans,octa-cis-undecaprenyl diphospho-[N-acetyl-alpha-D-glucosaminyl-(1->4)]-N-acetyl-alpha-D-muramoyl-L-alanyl-D-glutamyl-meso-2,6-diaminopimeloyl-D-alanyl-D-alanine + UDP + H(+) [RHEA:31227]
Other members. Genes: AWN68_18105 (A0A150XEK4), AWN68_18110 (A0A150XEL9)

Pathway: peptidoglycan biosynthesis (cell wall biogenesis) in Roseivirga echinicomitans.
